Organism: Tripterygium wilfordii
Source: MapMan bin assignment (PLAZA 5.0)

Component (1):
TWI12G0059

Component (2):
TWI36G1418, TWI56G0255

MapMan bin: RNA processing > RNA modification > tRNA methylation > TRM6-TRM61 tRNA adenosine-methyltransferase complex
Identifier: 16.5.7.1
Parent bin: RNA processing > RNA modification > tRNA methylation
Child terms with annotated genes: RNA processing > RNA modification > tRNA methylation > TRM6-TRM61 tRNA adenosine-methyltransferase complex > component TRM61 (1); RNA processing > RNA modification > tRNA methylation > TRM6-TRM61 tRNA adenosine-methyltransferase complex > component TRM6 (2)
